Ubiquinone biosynthesis in Aspergillus nidulans FGSC A4

Class: Cofactor biosynthesis. Proteins placed by automatic annotation (unreviewed entries).

Member: 2-methoxy-6-polyprenyl-1,4-benzoquinol methylase (EC 2.1.1.201). Genes: COQ5 (ANIA_01743, Q5BCI7)
  a 2-methoxy-6-(all-trans-polyprenyl)benzene-1,4-diol + S-adenosyl-L-methionine = a 5-methoxy-2-methyl-3-(all-trans-polyprenyl)benzene-1,4-diol + S-adenosyl-L-homocysteine + H(+) [RHEA:28286]
Member: 3-demethylubiquinol 3-O-methyltransferase (EC 2.1.1.64); polyprenyldihydroxybenzoate methyltransferase (EC 2.1.1.114). Genes: COQ3 (ANIA_01999, C8VLC5)
  a 3-demethylubiquinol + S-adenosyl-L-methionine = a ubiquinol + S-adenosyl-L-homocysteine + H(+) [RHEA:44380]
  a 3-demethylubiquinone + S-adenosyl-L-methionine = a ubiquinone + S-adenosyl-L-homocysteine [RHEA:81215]
  a 3,4-dihydroxy-5-(all-trans-polyprenyl)benzoate + S-adenosyl-L-methionine = a 4-hydroxy-3-methoxy-5-(all-trans-polyprenyl)benzoate + S-adenosyl-L-homocysteine + H(+) [RHEA:44452]
Member: 3-demethoxyubiquinol 3-hydroxylase (EC 1.14.99.60). Genes: COQ7 (ANIA_04569, C8V7X1)
  a 5-methoxy-2-methyl-3-(all-trans-polyprenyl)benzene-1,4-diol + AH2 + O2 = a 3-demethylubiquinol + A + H2O [RHEA:50908]
Member: 2-methoxy-6-polyprenylphenol 4-hydroxylase (EC 1.14.15.46); 4-hydroxy-3-polyprenylbenzoate 5-hydroxylase (EC 1.14.15.45). Genes: COQ6 (ANIA_03586, C8V4E3)
  a 2-methoxy-6-(all-trans-polyprenyl)phenol + 2 reduced [2Fe-2S]-[ferredoxin] + O2 + 2 H(+) = a 2-methoxy-6-(all-trans-polyprenyl)benzene-1,4-diol + 2 oxidized [2Fe-2S]-[ferredoxin] + H2O [RHEA:81183]
  a 4-hydroxy-3-(all-trans-polyprenyl)benzoate + 2 reduced [2Fe-2S]-[ferredoxin] + O2 + 2 H(+) = a 3,4-dihydroxy-5-(all-trans-polyprenyl)benzoate + 2 oxidized [2Fe-2S]-[ferredoxin] + H2O [RHEA:81195]
Other members. Genes: ANIA_03738 (Q5B6U2)
